Organism: Davidia involucrata
Source: MapMan bin assignment (PLAZA 5.0)

Genes assigned to this bin (2):
- Dinv05568
- Dinv25059

MapMan bin: Vesicle trafficking > post-Golgi trafficking > target membrane fusion > membrane fusion complexes > Qb-type SNARE components > membrin-group component
Identifier: 22.3.5.1.2.2
Parent bin: Vesicle trafficking > post-Golgi trafficking > target membrane fusion > membrane fusion complexes > Qb-type SNARE components
